# Protein homeostasis > ubiquitin-proteasome system > membrane-associated protein degradation > ER-associated protein degradation (ERAD) > HRD1 E3 ubiquitin ligase complex > adaptor protein component HRD3

Organism: Olea europaea
Source: MapMan bin assignment (PLAZA 5.0)

Genes assigned to this bin (3):
- Oeu015089.1
- Oeu026275.1
- Oeu046630.1

Identifier: 19.2.4.2.1.3
Parent bin: Protein homeostasis > ubiquitin-proteasome system > membrane-associated protein degradation > ER-associated protein degradation (ERAD) > HRD1 E3 ubiquitin ligase complex
